Tetrahydrofolate biosynthesis in Denitrobacterium detoxificans

Class: Cofactor biosynthesis. Proteins placed by automatic annotation (unreviewed entries).

Sub-pathway: 7,8-dihydrofolate from 2-amino-4-hydroxy-6-hydroxymethyl-7,8-dihydropteridine diphosphate and 4-aminobenzoate
Step 1 of 2: dihydropteroate synthase (EC 2.5.1.15); 2-amino-4-hydroxy-6-hydroxymethyldihydropteridine diphosphokinase (EC 2.7.6.3). Genes: SAMN02910314_01740 (A0A1H8TZ79)
  (7,8-dihydropterin-6-yl)methyl diphosphate + 4-aminobenzoate = 7,8-dihydropteroate + diphosphate [RHEA:19949]
  6-hydroxymethyl-7,8-dihydropterin + ATP = (7,8-dihydropterin-6-yl)methyl diphosphate + AMP + H(+) [RHEA:11412]
